Lipid IV(A) biosynthesis in Candidatus Nitrosoglobus terrae

Class: Glycolipid biosynthesis. Proteins placed by automatic annotation (unreviewed entries).

Sub-pathway: lipid IV(A) from (3R)-3-hydroxytetradecanoyl-[acyl-carrier-protein] and UDP-N-acetyl-alpha-D-glucosamine
Step 1 of 6: acyl-[acyl-carrier-protein]--UDP-N-acetylglucosamine O-acyltransferase (EC 2.3.1.129). Genes: lpxA (TAO_0722, A0A1Q2SLU2)
  a (3R)-hydroxyacyl-[ACP] + UDP-N-acetyl-alpha-D-glucosamine = a UDP-3-O-[(3R)-3-hydroxyacyl]-N-acetyl-alpha-D-glucosamine + holo-[ACP] [RHEA:67812]
Step 2 of 6: UDP-3-O-acyl-N-acetylglucosamine deacetylase (EC 3.5.1.108). Genes: lpxC (TAO_0233, A0A1Q2SKH1)
  a UDP-3-O-[(3R)-3-hydroxyacyl]-N-acetyl-alpha-D-glucosamine + H2O = a UDP-3-O-[(3R)-3-hydroxyacyl]-alpha-D-glucosamine + acetate [RHEA:67816]
Step 4 of 6: UDP-2,3-diacylglucosamine diphosphatase (EC 3.6.1.54). Genes: lpxH (TAO_0839, A0A1Q2SM85)
  UDP-2-N,3-O-bis[(3R)-3-hydroxytetradecanoyl]-alpha-D-glucosamine + H2O = 2-N,3-O-bis[(3R)-3-hydroxytetradecanoyl]-alpha-D-glucosaminyl 1-phosphate + UMP + 2 H(+) [RHEA:25213]
Step 6 of 6: tetraacyldisaccharide 4'-kinase (EC 2.7.1.130). Genes: lpxK (TAO_0520, A0A1Q2SL88)
  a lipid A disaccharide + ATP = a lipid IVA + ADP + H(+) [RHEA:67840]
